Dolosigranulum pigrum KPL3043
=============================

Carbohydrate-active enzymes of this genome, by CAZy family (locus or protein name [GenBank protein]).
Taxonomy ID: 29394
Lineage: cellular organisms; Bacteria; Bacillati; Bacillota; Bacilli; Lactobacillales; Carnobacteriaceae; Dolosigranulum
Glycoside Hydrolases (GH) in 28 proteins; GlycosylTransferases (GT) in 18 proteins; Carbohydrate Esterases (CE) in 2 proteins; Carbohydrate-Binding Modules (CBM) in 8 proteins

GH1
  FE322_02020 [QTJ34176.1]
  FE322_01980 [QTJ34168.1]
  FE322_06555 [QTJ34998.1]
  FE322_06150 (LacG) [QTJ34940.1]
GH2
  FE322_02105 [QTJ34192.1]
GH3
  FE322_00840 (NagZ) [QTJ33957.1]
GH13
  FE322_08365 [QTJ35302.1]
  FE322_08710 (TreC) [QTJ35363.1]
  FE322_00855 [QTJ33960.1]
  FE322_04645 [QTJ34661.1]
  FE322_00235 [QTJ33847.1]
GH20
  FE322_01810 (fragment) [QTJ34135.1]
GH29
  FE322_00845 [QTJ33958.1]
  FE322_06535 [QTJ34995.1]
GH32
  FE322_05265 [QTJ35421.1]
GH33
  FE322_02070 [QTJ34185.1]
GH38
  FE322_06550 [QTJ34997.1]
GH73
  FE322_05180 [QTJ34760.1]
GH73+CBM50
  FE322_07360 [QTJ35149.1]
GH92
  FE322_06545 [QTJ34996.1]
GH95
  FE322_06115 [QTJ34933.1]
GH112
  FE322_07665 (GnpA) [QTJ35200.1]
GH125
  FE322_06560 [QTJ34999.1]
GH170
  FE322_02030 [QTJ34178.1]
GT2
  FE322_03630 [QTJ34469.1]
  FE322_04735 [QTJ34679.1]
  FE322_04780 [QTJ34688.1]
  FE322_03635 [QTJ34470.1]
  FE322_04770 [QTJ34686.1]
GT4
  FE322_08405 [QTJ35310.1]
  FE322_08395 [QTJ35308.1]
  FE322_07070 [QTJ35097.1]
  FE322_07430 [QTJ35163.1]
GT5
  FE322_04655 (GlgA) [QTJ34663.1]
GT26
  FE322_07075 [QTJ35098.1]
GT28
  FE322_05865 (MurG) [QTJ34886.1]
GT35
  FE322_04650 [QTJ34662.1]
GT51
  FE322_03405 [QTJ34429.1]
  FE322_04870 [QTJ34705.1]
  FE322_05350 [QTJ34792.1]
GT119
  FE322_08265 [QTJ35285.1]
  FE322_08270 [QTJ35286.1]
CE4
  FE322_07155 [QTJ35112.1]
CE9
  FE322_07055 (NagA) [QTJ35094.1]
CBM40+GH33
  FE322_08165 [QTJ35266.1]
CBM41+CBM41+CBM48+GH13
  FE322_08340 [QTJ35297.1]
CBM48+GH13
  FE322_04670 (GlgB) [QTJ34666.1]
CBM50+CBM50
  FE322_03195 [QTJ34388.1]
  FE322_03670 [QTJ34477.1]
CBM50+GH73+CBM50+CBM50+CBM50
  FE322_05010 [QTJ34731.1]